Organism: Oryza brachyantha
Source: PlantRegMap
Method: promoter motif matches that lie in conserved elements or pass the FunTFBS conservation filter

Targets with a functional binding site (FunTFBS) (29):
EPlOBRG00000000999, OB0037G10410, OB01G11300, OB01G16670, OB01G22280, OB01G30690, OB01G41830, OB02G13060, OB02G19480, OB02G22030, OB02G44570, OB03G10590, OB03G13630, OB03G18790, OB03G47810, OB04G10530, OB04G32650, OB05G15340, OB05G16620, OB05G28570, OB06G10290, OB06G16170, OB06G20500, OB07G19120, OB08G19330,
OB08G19670, OB08G26650, OB11G12320, OB12G17990

Targets with a motif in a conserved element (78):
OB01G54290, OB08G15140, EPlOBRG00000001769, OB12G10680, EPlOBRG00000001296, OB08G24230, EPlOBRG00000000274, EPlOBRG00000001412, OB03G27620, OB10G17150, OB04G32370, OB07G32180, OB08G18100, OB09G19200, EPlOBRG00000001098, OB01G37360, OB04G18770, EPlOBRG00000001409, OB09G20830, EPlOBRG00000000421, OB01G38330, EPlOBRG00000001410, OB01G31560, OB01G12890, EPlOBRG00000001097,
EPlOBRG00000000987, OB11G14130, OB03G48900, OB03G34710, OB04G29230, OB0078G10040, OB0037G10120, EPlOBRG00000002026, EPlOBRG00000000205, OB12G22140, OB04G36560, OB12G20930, EPlOBRG00000001092, OB07G13440, EPlOBRG00000000264, OB04G19920, OB12G17460, EPlOBRG00000000253, EPlOBRG00000001094, OB01G13870, OB04G25840, OB08G21640, EPlOBRG00000001701, OB05G35450, OB02G26820,
EPlOBRG00000001078, OB07G29390, OB01G54280, EPlOBRG00000000285, OB04G12760, EPlOBRG00000000761, OB05G14830, OB01G27220, OB04G12980, OB02G29680, OB04G25340, OB12G14480, EPlOBRG00000001100, OB01G22950, EPlOBRG00000001099, OB08G12430, OB05G20030, OB04G33900, OB04G29800, OB01G39800, EPlOBRG00000000534, EPlOBRG00000001411, OB12G11640, OB12G20940, OB12G21890,
EPlOBRG00000001406, OB04G17730, EPlOBRG00000001413

Regulon: OB05G15660 targets
